Organism: Mastigocoleus testarum BC008. Proteins placed by automatic annotation (unreviewed entries).

Member: glutathione gamma-glutamate hydrolase (EC 3.4.19.13); gamma-glutamyltransferase (EC 2.3.2.2). Genes: BC008_24250 (A0A0V7ZNX4)
  glutathione + H2O = L-cysteinylglycine + L-glutamate [RHEA:28807]
  an N-terminal (5-L-glutamyl)-[peptide] + an alpha-amino acid = 5-L-glutamyl amino acid + an N-terminal L-alpha-aminoacyl-[peptide] [RHEA:23904]
  an S-substituted glutathione + H2O = an S-substituted L-cysteinylglycine + L-glutamate [RHEA:59468]

Pathway: glutathione metabolism (sulfur metabolism) in Mastigocoleus testarum BC008.
